Pathway: Purine metabolism - Brenneria izadpanahii
KEGG pathway biz00230
Organism: Brenneria izadpanahii (Prokaryotes > Bacteria > Enterobacteria > Brenneria)
Projected from a reference pathway through KEGG orthologs, so not all of it need apply to this organism.
Class: Metabolism > Nucleotide metabolism

## De novo purine biosynthesis, PRPP + glutamine => IMP (module M00048, complete in this genome)
(1) 5-Phospho-alpha-D-ribose 1-diphosphate + L-Glutamine => 5-Phosphoribosylamine. 5-Phosphoribosylamine + Diphosphate + L-Glutamate <=> L-Glutamine + 5-Phospho-alpha-D-ribose 1-diphosphate + H2O (R01072, EC 2.4.2.14). Catalysed by amidophosphoribosyltransferase: purF (HC231_07115).
(2) 5-Phosphoribosylamine => 5'-Phosphoribosylglycinamide. ATP + 5-Phosphoribosylamine + Glycine <=> ADP + Orthophosphate + 5'-Phosphoribosylglycinamide (R04144, EC 6.3.4.13). Catalysed by phosphoribosylamine---glycine ligase: purD (HC231_22295).
(3) 5'-Phosphoribosylglycinamide => 5'-Phosphoribosyl-N-formylglycinamide. 10-Formyltetrahydrofolate + 5'-Phosphoribosylglycinamide <=> Tetrahydrofolate + 5'-Phosphoribosyl-N-formylglycinamide (R04325, EC 2.1.2.2). Catalysed by phosphoribosylglycinamide formyltransferase 1: purN (HC231_16975), HC231_00310. Alternatively: Formate + ATP + 5'-Phosphoribosylglycinamide <=> ADP + Orthophosphate + 5'-Phosphoribosyl-N-formylglycinamide (R06974, EC 6.3.1.21). Catalysed by phosphoribosylglycinamide formyltransferase 2: purT (HC231_09680).
(4) 5'-Phosphoribosyl-N-formylglycinamide => 2-(Formamido)-N1-(5'-phosphoribosyl)acetamidine. ATP + 5'-Phosphoribosyl-N-formylglycinamide + L-Glutamine + H2O <=> ADP + Orthophosphate + 2-(Formamido)-N1-(5'-phosphoribosyl)acetamidine + L-Glutamate (R04463, EC 6.3.5.3). Catalysed by phosphoribosylformylglycinamidine synthase: purL (HC231_05890).
(5) 2-(Formamido)-N1-(5'-phosphoribosyl)acetamidine => Aminoimidazole ribotide. ATP + 2-(Formamido)-N1-(5'-phosphoribosyl)acetamidine <=> ADP + Orthophosphate + Aminoimidazole ribotide (R04208, EC 6.3.3.1). Catalysed by phosphoribosylformylglycinamidine cyclo-ligase: purM (HC231_16970).
(6) Aminoimidazole ribotide => 5-Carboxyamino-1-(5-phospho-D-ribosyl)imidazole. ATP + Aminoimidazole ribotide + HCO3- <=> ADP + Orthophosphate + 5-Carboxyamino-1-(5-phospho-D-ribosyl)imidazole (R07404, EC 6.3.4.18). Catalysed by 5-(carboxyamino)imidazole ribonucleotide synthase: purK (HC231_06725).
(7) 5-Carboxyamino-1-(5-phospho-D-ribosyl)imidazole <=> 1-(5-Phospho-D-ribosyl)-5-amino-4-imidazolecarboxylate (R07405, EC 5.4.99.18). Catalysed by 5-(carboxyamino)imidazole ribonucleotide mutase: purE (HC231_06730).
(8) 1-(5-Phospho-D-ribosyl)-5-amino-4-imidazolecarboxylate <=> 1-(5'-Phosphoribosyl)-5-amino-4-(N-succinocarboxamide)-imidazole. ATP + 1-(5-Phospho-D-ribosyl)-5-amino-4-imidazolecarboxylate + L-Aspartate <=> ADP + Orthophosphate + 1-(5'-Phosphoribosyl)-5-amino-4-(N-succinocarboxamide)-imidazole (R04591, EC 6.3.2.6). Catalysed by phosphoribosylaminoimidazole-succinocarboxamide synthase: purC (HC231_16920).
(9) 1-(5'-Phosphoribosyl)-5-amino-4-(N-succinocarboxamide)-imidazole <=> 1-(5'-Phosphoribosyl)-5-amino-4-imidazolecarboxamide. 1-(5'-Phosphoribosyl)-5-amino-4-(N-succinocarboxamide)-imidazole <=> Fumarate + 1-(5'-Phosphoribosyl)-5-amino-4-imidazolecarboxamide (R04559, EC 4.3.2.2). Catalysed by adenylosuccinate lyase: purB (HC231_10050), HC231_04140.
(10) 1-(5'-Phosphoribosyl)-5-amino-4-imidazolecarboxamide => 1-(5'-Phosphoribosyl)-5-formamido-4-imidazolecarboxamide. 10-Formyltetrahydrofolate + 1-(5'-Phosphoribosyl)-5-amino-4-imidazolecarboxamide <=> Tetrahydrofolate + 1-(5'-Phosphoribosyl)-5-formamido-4-imidazolecarboxamide (R04560, EC 2.1.2.3). Catalysed by phosphoribosylaminoimidazolecarboxamide formyltransferase / IMP cyclohydrolase: purH (HC231_22290).
(11) 1-(5'-Phosphoribosyl)-5-formamido-4-imidazolecarboxamide <=> IMP. IMP + H2O <=> 1-(5'-Phosphoribosyl)-5-formamido-4-imidazolecarboxamide (R01127, EC 3.5.4.10). Catalysed by phosphoribosylaminoimidazolecarboxamide formyltransferase / IMP cyclohydrolase: purH.

## Guanine ribonucleotide biosynthesis, IMP => GDP,GTP (module M00050, complete in this genome)
(1) IMP => Xanthosine 5'-phosphate. IMP + NAD+ + H2O <=> Xanthosine 5'-phosphate + NADH + H+ (R01130, EC 1.1.1.205). Catalysed by IMP dehydrogenase: guaB (HC231_06110).
(2) Xanthosine 5'-phosphate => GMP. ATP + Xanthosine 5'-phosphate + Ammonia <=> AMP + Diphosphate + GMP (R01230, EC 6.3.5.2). Catalysed by GMP synthase (glutamine-hydrolysing): HC231_04155, guaA (HC231_06115), HC231_07390. Alternatively: ATP + Xanthosine 5'-phosphate + L-Glutamine + H2O <=> AMP + Diphosphate + GMP + L-Glutamate (R01231, EC 6.3.5.2). Catalysed by GMP synthase (glutamine-hydrolysing): HC231_04155, guaA, HC231_07390.
(3) GMP <=> GDP. ATP + GMP <=> ADP + GDP (R00332, EC 2.7.4.8). Catalysed by guanylate kinase: gmk (HC231_23195).
(4) GDP <=> GTP. ATP + GDP <=> ADP + GTP (R00330, EC 2.7.4.6). Catalysed by nucleoside-diphosphate kinase: ndk (HC231_06035).

## Adenine ribonucleotide biosynthesis, IMP => ADP,ATP (module M00049, complete in this genome)
(1) IMP => N6-(1,2-Dicarboxyethyl)-AMP. GTP + IMP + L-Aspartate <=> GDP + Orthophosphate + N6-(1,2-Dicarboxyethyl)-AMP (R01135, EC 6.3.4.4). Catalysed by adenylosuccinate synthase: HC231_03010.
(2) N6-(1,2-Dicarboxyethyl)-AMP => AMP. N6-(1,2-Dicarboxyethyl)-AMP <=> Fumarate + AMP (R01083, EC 4.3.2.2). Catalysed by adenylosuccinate lyase: purB, HC231_04140.
(3) AMP <=> ADP. ATP + AMP <=> 2 ADP (R00127, EC 2.7.4.3). Catalysed by adenylate kinase: adk (HC231_17285).
(4) ADP <=> ATP. ATP + NDP <=> ADP + Nucleoside triphosphate (R00331, EC 2.7.4.6). Catalysed by nucleoside-diphosphate kinase: ndk.

## Deoxyribonucleotide biosynthesis, ADP/GDP/CDP/UDP => dATP/dGTP/dCTP/dUTP (module M00053, complete in this genome)
(1) ADP => dADP. dADP + Thioredoxin disulfide + H2O <=> Thioredoxin + ADP (R02017, EC 1.17.4.1). Catalysed by ribonucleoside-diphosphate reductase alpha chain: nrdA (HC231_17100), nrdE (HC231_05400); ribonucleoside-diphosphate reductase beta chain: nrdB (HC231_17105), nrdF (HC231_05395).
(2) dADP <=> dATP. ATP + dADP <=> ADP + dATP (R01137, EC 2.7.4.6). Catalysed by nucleoside-diphosphate kinase: ndk.
(3) New starting compound: GDP => dGDP. dGDP + Thioredoxin disulfide + H2O <=> GDP + Thioredoxin (R02019, EC 1.17.4.1). Catalysed by ribonucleoside-diphosphate reductase alpha chain: nrdA, nrdE; ribonucleoside-diphosphate reductase beta chain: nrdB, nrdF.
(4) dGDP <=> dGTP. ATP + dGDP <=> ADP + dGTP (R01857, EC 2.7.4.6). Catalysed by nucleoside-diphosphate kinase: ndk.
(5) New starting compound: CDP => dCDP. dCDP + Thioredoxin disulfide + H2O <=> Thioredoxin + CDP (R02024, EC 1.17.4.1). Catalysed by ribonucleoside-diphosphate reductase alpha chain: nrdA, nrdE; ribonucleoside-diphosphate reductase beta chain: nrdB, nrdF.
(6) dCDP => dCTP. ATP + dCDP <=> ADP + dCTP (R02326, EC 2.7.4.6). Catalysed by nucleoside-diphosphate kinase: ndk.
(7) New starting compound: UDP => dUDP. dUDP + Thioredoxin disulfide + H2O <=> Thioredoxin + UDP (R02018, EC 1.17.4.1). Catalysed by ribonucleoside-diphosphate reductase alpha chain: nrdA, nrdE; ribonucleoside-diphosphate reductase beta chain: nrdB, nrdF.
(8) dUDP => dUTP. ATP + dUDP <=> ADP + dUTP (R02331, EC 2.7.4.6). Catalysed by nucleoside-diphosphate kinase: ndk.

## Adenine ribonucleotide degradation, AMP => Urate (module M00958, partly present)
(1) AMP => IMP. Reaction R00181. No gene is listed for this step.
(2) IMP => Inosine. IMP + H2O <=> Inosine + Orthophosphate (R01126, EC 3.1.3.5, 3.1.3.-). Catalysed by 5'-nucleotidase / UDP-sugar diphosphatase: HC231_17230; GMP/IMP 5'-nucleotidase: yrfG (HC231_01930).
(3) From the substrate of step 1: AMP => Adenosine. AMP + H2O <=> Adenosine + Orthophosphate (R00183, EC 3.1.3.5). Catalysed by 5'-nucleotidase / UDP-sugar diphosphatase: HC231_17230.
(4) Adenosine => Inosine. Adenosine + H2O <=> Inosine + Ammonia (R01560, EC 3.5.4.4). Catalysed by adenosine deaminase: add (HC231_10935); purine-nucleoside/S-methyl-5'-thioadenosine phosphorylase / adenosine deaminase: pgeF (HC231_05310).
(5) Inosine <=> Hypoxanthine. Inosine + Orthophosphate <=> Hypoxanthine + alpha-D-Ribose 1-phosphate (R01863, EC 2.4.2.1). Catalysed by purine-nucleoside phosphorylase: xapA (HC231_18835); purine-nucleoside phosphorylase: deoD (HC231_20085); purine-nucleoside/S-methyl-5'-thioadenosine phosphorylase / adenosine deaminase: pgeF; purine/pyrimidine-nucleoside phosphorylase: ppnP (HC231_17665).
(6) Hypoxanthine => Xanthine. Reaction R01768 or R01769. No gene is listed for this step.
(7) Xanthine => Urate. Reaction R02103 or R02107. No gene is listed for this step.

## Guanine ribonucleotide degradation, GMP => Urate (module M00959, partly present)
(1) GMP => Guanosine. GMP + H2O <=> Guanosine + Orthophosphate (R01227, EC 3.1.3.5, 3.1.3.-). Catalysed by 5'-nucleotidase / UDP-sugar diphosphatase: HC231_17230; GMP/IMP 5'-nucleotidase: yrfG.
(2) Guanosine <=> Guanine. Guanosine + Orthophosphate <=> Guanine + alpha-D-Ribose 1-phosphate (R02147, EC 2.4.2.1). Catalysed by purine-nucleoside phosphorylase: xapA; purine-nucleoside phosphorylase: deoD; purine-nucleoside/S-methyl-5'-thioadenosine phosphorylase / adenosine deaminase: pgeF; purine/pyrimidine-nucleoside phosphorylase: ppnP.
(3) Guanine => Xanthine. Reaction R01676. No gene is listed for this step.
(4) Xanthine => Urate. Reaction R02103 or R02107. No gene is listed for this step.

## Further reactions
  Urate => 5-Hydroxyisourate. Urate + NADH + H+ + Oxygen <=> 5-Hydroxyisourate + NAD+ + H2O (R09514, EC 1.14.13.113). Catalysed by FAD-dependent urate hydroxylase: HC231_12765.
  (S)-Allantoin <=> Allantoate. (S)-Allantoin + H2O <=> Allantoate (R02425, EC 3.5.2.5). Catalysed by allantoinase: pyrC (HC231_12325).
  D-Ribose 5-phosphate => 5-Phospho-alpha-D-ribose 1-diphosphate. ATP + D-Ribose 5-phosphate <=> AMP + 5-Phospho-alpha-D-ribose 1-diphosphate (R01049, EC 2.7.6.1). Catalysed by ribose-phosphate pyrophosphokinase: prs (HC231_11170).
  1-(5'-Phosphoribosyl)-5-amino-4-imidazolecarboxamide <=> 5-Amino-4-imidazolecarboxyamide. 1-(5'-Phosphoribosyl)-5-amino-4-imidazolecarboxamide + Diphosphate <=> 5-Amino-4-imidazolecarboxyamide + 5-Phospho-alpha-D-ribose 1-diphosphate (R04378, EC 2.4.2.7). Catalysed by adenine phosphoribosyltransferase: apt (HC231_17310).
  AMP => Adenine. AMP + H2O <=> Adenine + D-Ribose 5-phosphate (R00182, EC 3.2.2.4). Catalysed by AMP nucleosidase: HC231_15015; pyrimidine/purine-5'-nucleotide nucleosidase: HC231_17965.
  Adenine => Hypoxanthine. Adenine + H2O <=> Hypoxanthine + Ammonia (R01244, EC 3.5.4.2). Catalysed by adenine deaminase: HC231_06510, HC231_12290.
  Hypoxanthine => IMP. IMP + Diphosphate <=> Hypoxanthine + 5-Phospho-alpha-D-ribose 1-diphosphate (R01132, EC 2.4.2.8). Catalysed by hypoxanthine phosphoribosyltransferase: hpt (HC231_05450).
  Adenine <=> Deoxyadenosine. Deoxyadenosine + Orthophosphate <=> Adenine + 2-Deoxy-D-ribose 1-phosphate (R02557, EC 2.4.2.1). Catalysed by purine-nucleoside phosphorylase: xapA; purine-nucleoside phosphorylase: deoD.
  dAMP <=> dADP. ATP + dAMP <=> ADP + dADP (R01547, EC 2.7.4.3). Catalysed by adenylate kinase: adk.
  dAMP <=> Deoxyadenosine. dAMP + H2O <=> Deoxyadenosine + Orthophosphate (R02088, EC 3.1.3.5, 3.1.3.89). Catalysed by 5'-deoxynucleotidase: yfbR (HC231_07210); 5'-nucleotidase / UDP-sugar diphosphatase: HC231_17230.
  Deoxyadenosine => Deoxyinosine. Deoxyadenosine + H2O <=> Deoxyinosine + Ammonia (R02556, EC 3.5.4.4). Catalysed by adenosine deaminase: add.
  Deoxyinosine <=> Hypoxanthine. Deoxyinosine + Orthophosphate <=> Hypoxanthine + 2-Deoxy-D-ribose 1-phosphate (R02748, EC 2.4.2.1). Catalysed by purine-nucleoside phosphorylase: xapA; purine-nucleoside phosphorylase: deoD.
  AMP <=> Adenine. AMP + Diphosphate <=> Adenine + 5-Phospho-alpha-D-ribose 1-diphosphate (R00190, EC 2.4.2.7). Catalysed by adenine phosphoribosyltransferase: apt.
  Adenosine <=> Adenine. Adenosine + Orthophosphate <=> Adenine + alpha-D-Ribose 1-phosphate (R01561, EC 2.4.2.1). Catalysed by purine-nucleoside phosphorylase: xapA; purine-nucleoside phosphorylase: deoD; purine-nucleoside/S-methyl-5'-thioadenosine phosphorylase / adenosine deaminase: pgeF; purine/pyrimidine-nucleoside phosphorylase: ppnP.
  Xanthine => Xanthosine 5'-phosphate. Xanthosine 5'-phosphate + Diphosphate <=> Xanthine + 5-Phospho-alpha-D-ribose 1-diphosphate (R02142, EC 2.4.2.22, 2.4.2.8). Catalysed by hypoxanthine phosphoribosyltransferase: hpt; xanthine phosphoribosyltransferase: gpt (HC231_05015).
  Xanthosine 5'-phosphate => Xanthosine. Xanthosine 5'-phosphate + H2O <=> Xanthosine + Orthophosphate (R02719, EC 3.1.3.5). Catalysed by 5'-nucleotidase / UDP-sugar diphosphatase: HC231_17230.
  Xanthosine <=> Xanthine. Xanthosine + Orthophosphate <=> Xanthine + alpha-D-Ribose 1-phosphate (R02297, EC 2.4.2.1). Catalysed by purine-nucleoside phosphorylase: xapA; purine-nucleoside phosphorylase: deoD; purine/pyrimidine-nucleoside phosphorylase: ppnP.
  Urea => HCO3- + Ammonia. Urea + 2 H2O <=> HCO3- + 2 Ammonia (R13420, EC 3.5.1.5). Catalysed by urease subunit alpha: ureC (HC231_01650); urease subunit beta: HC231_01655; urease subunit gamma: ureA (HC231_01660).
  Oxalureate => Oxamate + Carbamoyl phosphate. Carbamoyl phosphate + Oxamate <=> Orthophosphate + Oxalureate (R02937, EC 2.1.3.5). Catalysed by oxamate carbamoyltransferase: HC231_04790.
  Oxamate => Oxalate + Ammonia. Oxamate + H2O <=> Oxalate + Ammonia (R11617, EC 3.5.1.126). Catalysed by oxamate amidohydrolase: HC231_04800.
  (S)-Ureidoglycine => Glycine + Oxalureate. (S)-Ureidoglycine + Glyoxylate <=> Glycine + Oxalureate (R10908, EC 2.6.1.112). Catalysed by (S)-ureidoglycine---glyoxylate transaminase: HC231_04835.
  ATP => AMP. ATP + H2O <=> AMP + Diphosphate (R00087, EC 3.6.1.9). Catalysed by nucleoside triphosphate diphosphatase: mazG (HC231_04500).
  ATP => 3',5'-Cyclic AMP. ATP <=> 3',5'-Cyclic AMP + Diphosphate (R00089, EC 4.6.1.1). Catalysed by adenylate cyclase, class 1: HC231_01430; adenylate cyclase, class 2: cyaB (HC231_14070).
  3',5'-Cyclic AMP => AMP. 3',5'-Cyclic AMP + H2O <=> AMP (R00191, EC 3.1.4.53). Catalysed by 3',5'-cyclic-AMP phosphodiesterase: HC231_19960, cpdA (HC231_21765).
  ATP => dATP. ATP + Formate <=> dATP + CO2 + H2O (R11634, EC 1.1.98.6). Catalysed by ribonucleoside-triphosphate reductase (formate): nrdD (HC231_21360).
  GMP => IMP. IMP + Ammonia + NADP+ <=> GMP + NADPH + H+ (R01134, EC 1.7.1.7). Catalysed by GMP reductase: HC231_03690.
  Guanine => GMP. GMP + Diphosphate <=> Guanine + 5-Phospho-alpha-D-ribose 1-diphosphate (R01229, EC 2.4.2.22, 2.4.2.8). Catalysed by hypoxanthine phosphoribosyltransferase: hpt; xanthine phosphoribosyltransferase: gpt.
  dGTP => dGMP. dGTP + H2O <=> dGMP + Diphosphate (R01855, EC 3.6.1.-). Catalysed by XTP/dITP diphosphohydrolase: rdgB (HC231_04075).
  dGMP <=> Deoxyguanosine. dGMP + H2O <=> Deoxyguanosine + Orthophosphate (R01968, EC 3.1.3.5, 3.1.3.89). Catalysed by 5'-deoxynucleotidase: yfbR; 5'-nucleotidase / UDP-sugar diphosphatase: HC231_17230.
  dGMP <=> dGDP. ATP + dGMP <=> ADP + dGDP (R02090, EC 2.7.4.8). Catalysed by guanylate kinase: gmk.
  N6-Succino-2-amino-2'-deoxyadenylate => dZMP. N6-Succino-2-amino-2'-deoxyadenylate <=> dZMP + Fumarate (R12851, EC 4.3.2.2). Catalysed by adenylosuccinate lyase: purB, HC231_04140.
  dZMP => dZDP. dZMP + ATP <=> dZDP + ADP (R12852, EC 2.7.4.8). Catalysed by guanylate kinase: gmk.
  dZDP => dZTP. dZDP + ATP <=> dZTP + ADP (R12853, EC 2.7.4.6). Catalysed by nucleoside-diphosphate kinase: ndk.
  Deoxyguanosine <=> Guanine. Deoxyguanosine + Orthophosphate <=> Guanine + 2-Deoxy-D-ribose 1-phosphate (R01969, EC 2.4.2.1). Catalysed by purine-nucleoside phosphorylase: xapA; purine-nucleoside phosphorylase: deoD.
  dGTP => Deoxyguanosine. dGTP + H2O <=> Deoxyguanosine + Triphosphate (R01856, EC 3.1.5.1). Catalysed by dGTPase: dgt (HC231_05570).
  GTP => GMP. GTP + H2O <=> GMP + Diphosphate (R00426, EC 3.6.1.9). Catalysed by nucleoside triphosphate diphosphatase: mazG.
  GTP => Guanosine 3'-diphosphate 5'-triphosphate. ATP + GTP <=> AMP + Guanosine 3'-diphosphate 5'-triphosphate (R00429, EC 2.7.6.5). Catalysed by GTP pyrophosphokinase: relA (HC231_04495); GTP diphosphokinase / guanosine-3',5'-bis(diphosphate) 3'-diphosphatase: spoT (HC231_23205).
  Guanosine 3'-diphosphate 5'-triphosphate <=> Guanosine 3',5'-bis(diphosphate). Guanosine 3'-diphosphate 5'-triphosphate + H2O <=> Guanosine 3',5'-bis(diphosphate) + Orthophosphate (R03409, EC 3.6.1.11, 3.6.1.40). Catalysed by exopolyphosphatase / guanosine-5'-triphosphate,3'-diphosphate pyrophosphatase: ppx (HC231_01255), ppx (HC231_06685).
  Guanosine 3',5'-bis(diphosphate) <=> GDP. Guanosine 3',5'-bis(diphosphate) + H2O <=> GDP + Diphosphate (R00336, EC 3.1.7.2). Catalysed by GTP diphosphokinase / guanosine-3',5'-bis(diphosphate) 3'-diphosphatase: spoT.
  GTP => 3',5'-Cyclic GMP. GTP <=> 3',5'-Cyclic GMP + Diphosphate (R00434, EC 4.6.1.1). Catalysed by adenylate cyclase, class 1: HC231_01430; adenylate cyclase, class 2: cyaB.
  GTP => dGTP. GTP + Formate <=> dGTP + CO2 + H2O (R11633, EC 1.1.98.6). Catalysed by ribonucleoside-triphosphate reductase (formate): nrdD.
  ITP => IDP. ITP + H2O <=> IDP + Orthophosphate (R00719, EC 3.6.1.73). Catalysed by inosine/xanthosine triphosphatase: yjjX (HC231_03160).
  IDP <=> ITP. ATP + IDP <=> ADP + ITP (R00722, EC 2.7.4.6). Catalysed by nucleoside-diphosphate kinase: ndk.
  ITP => IMP. ITP + H2O <=> IMP + Diphosphate (R00720, EC 3.6.1.66). Catalysed by XTP/dITP diphosphohydrolase: rdgB; nucleoside triphosphate diphosphatase: mazG.
  ADP-ribose => D-Ribose 5-phosphate. ADP-ribose + H2O <=> AMP + D-Ribose 5-phosphate (R01054, EC 3.6.1.13, 3.6.1.-). Catalysed by ADP-ribose diphosphatase: nudF (HC231_21775); ADP compounds hydrolase: nudE (HC231_01940).
  alpha-D-Ribose 1-phosphate <=> D-Ribose 5-phosphate (R01057, EC 5.4.2.2, 5.4.2.7). Catalysed by phosphoglucomutase: pgm (HC231_16635); phosphopentomutase: deoB (HC231_20090).
  XTP => Xanthosine 5'-phosphate. XTP + H2O <=> Xanthosine 5'-phosphate + Diphosphate (R02720, EC 3.6.1.66). Catalysed by XTP/dITP diphosphohydrolase: rdgB.
  dIDP <=> dITP. ATP + dIDP <=> ADP + dITP (R03530, EC 2.7.4.6). Catalysed by nucleoside-diphosphate kinase: ndk.
  dITP => 2'-Deoxyinosine 5'-phosphate. dITP + H2O <=> 2'-Deoxyinosine 5'-phosphate + Diphosphate (R03531, EC 3.6.1.66). Catalysed by XTP/dITP diphosphohydrolase: rdgB.
  2',3'-Cyclic AMP => 3'-AMP. 2',3'-Cyclic AMP + H2O <=> 3'-AMP (R03537, EC 3.1.4.16). Catalysed by 2',3'-cyclic-nucleotide 2'-phosphodiesterase / 3'-nucleotidase: HC231_04345.
  3'-AMP => Adenosine. 3'-AMP + H2O <=> Adenosine + Orthophosphate (R01562, EC 3.1.3.6). Catalysed by 2',3'-cyclic-nucleotide 2'-phosphodiesterase / 3'-nucleotidase: HC231_04345.
  2',3'-Cyclic GMP => Guanosine 3'-phosphate. 2',3'-Cyclic GMP + H2O <=> Guanosine 3'-phosphate (R05135, EC 3.1.4.16). Catalysed by 2',3'-cyclic-nucleotide 2'-phosphodiesterase / 3'-nucleotidase: HC231_04345.
  Guanosine 3'-phosphate => Guanosine. Guanosine 3'-phosphate + H2O <=> Guanosine + Orthophosphate (R02148, EC 3.1.3.6). Catalysed by 2',3'-cyclic-nucleotide 2'-phosphodiesterase / 3'-nucleotidase: HC231_04345.
  Sulfate => Adenylyl sulfate. ATP + Sulfate <=> Diphosphate + Adenylyl sulfate (R00529, EC 2.7.7.4). Catalysed by sulfate adenylyltransferase subunit 1: cysN (HC231_04600); sulfate adenylyltransferase subunit 2: cysD (HC231_04595).
  Adenylyl sulfate => 3'-Phosphoadenylyl sulfate. ATP + Adenylyl sulfate <=> ADP + 3'-Phosphoadenylyl sulfate (R00509, EC 2.7.1.25). Catalysed by adenylylsulfate kinase: cysC (HC231_04605).

## Modules complete in this genome
  De novo purine biosynthesis, PRPP + glutamine => IMP (M00048)
  Adenine ribonucleotide biosynthesis, IMP => ADP,ATP (M00049)
  Guanine ribonucleotide biosynthesis, IMP => GDP,GTP (M00050)
  Deoxyribonucleotide biosynthesis, ADP/GDP/CDP/UDP => dATP/dGTP/dCTP/dUTP (M00053)
  PRPP biosynthesis, ribose-5P => PRPP (M00005)
